1,6-anhydro-N-acetylmuramate degradation in Arcticibacter tournemirensis

Class: Amino-sugar metabolism. Proteins placed by automatic annotation (unreviewed entries).

Member: anhydro-N-acetylmuramic acid kinase (EC 2.7.1.170). Genes: anmK (F1649_03340, A0A5M9HFF3)
  1,6-anhydro-N-acetyl-beta-muramate + ATP + H2O = N-acetyl-D-muramate 6-phosphate + ADP + H(+) [RHEA:24952]
